A KEGG organism pathway
Organism: Aerococcus tenax (Prokaryotes > Bacteria > Bacilli > Aerococcus)
Derived from the reference map by orthology, which does not show that the pathway is active here.

[Reactions]
  L-Selenocysteine => L-Selenocystathionine. O-Phosphorylhomoserine + L-Selenocysteine <=> L-Selenocystathionine + Orthophosphate (R04944, EC 2.5.1.48). Catalysed by cystathionine gamma-synthase: DBT50_006255.
  L-Selenocystathionine => Selenohomocysteine. L-Selenocystathionine + H2O <=> Selenohomocysteine + Ammonia + Pyruvate (R04941, EC 4.4.1.13). Catalysed by cysteine-S-conjugate beta-lyase: DBT50_0002380.
  Selenohomocysteine => L-Selenomethionine. Selenohomocysteine + 5-Methyltetrahydropteroyltri-L-glutamate <=> L-Selenomethionine + Tetrahydropteroyltri-L-glutamate (R09365, EC 2.1.1.14). Catalysed by 5-methyltetrahydropteroyltriglutamate--homocysteine methyltransferase: DBT50_006925, metE (DBT50_007455).
  L-Selenomethionine => Selenomethionyl-tRNA(Met). ATP + L-Selenomethionine + tRNA(Met) <=> AMP + Diphosphate + Selenomethionyl-tRNA(Met) (R04773, EC 6.1.1.10). Catalysed by methionyl-tRNA synthetase: metG (DBT50_007810).
  L-Selenocysteine => L-Selenocystathionine. O-Succinyl-L-homoserine + L-Selenocysteine <=> L-Selenocystathionine + Succinate (R04946, EC 2.5.1.48). Catalysed by cystathionine gamma-synthase: DBT50_006255.
  Selenite => Hydrogen selenide. Hydrogen selenide + 3 NADP+ + 3 H2O <=> Selenite + 3 NADPH + 5 H+ (R03596, EC 1.8.1.9). Catalysed by thioredoxin reductase (NADPH): trxB (DBT50_0001530), DBT50_0002330.
  Methylselenic acid => Methaneselenol. 2 NADPH + 2 H+ + Methylselenic acid <=> 2 NADP+ + 2 H2O + Methaneselenol (R09372, EC 1.8.1.9). Catalysed by thioredoxin reductase (NADPH): trxB, DBT50_0002330.

This pathway is Selenocompound metabolism - Aerococcus tenax.
KEGG pathway atj00450
Class: Metabolism > Metabolism of other amino acids
